Phosphatidylglycerol biosynthesis in Setophaga kirtlandii

Class: Phospholipid metabolism. Proteins placed by automatic annotation (unreviewed entries).

Sub-pathway: phosphatidylglycerol from CDP-diacylglycerol
Step 1 of 2: CDP-diacylglycerol--glycerol-3-phosphate 1-phosphatidyltransferase (EC 2.7.8.5). Genes: Pgs1 (SETKIR_R10770, A0A7L0QHK6)
  a CDP-1,2-diacyl-sn-glycerol + sn-glycerol 3-phosphate = a 1,2-diacyl-sn-glycero-3-phospho-(1'-sn-glycero-3'-phosphate) + CMP + H(+) [RHEA:12593]
